A KEGG organism pathway
Organism: Mesomycoplasma flocculare (Prokaryotes > Bacteria > Mycoplasmatota > Mesomycoplasma)
Projected from a reference pathway through KEGG orthologs, so not all of it need apply to this organism.

Genes
rplA (MYF_01230): large subunit ribosomal protein L1 [K02863]
rplJ (MYF_02960): large subunit ribosomal protein L10 [K02864]
rplK (MYF_01235): large subunit ribosomal protein L11 [K02867]
rplM (MYF_03130): large subunit ribosomal protein L13 [K02871]
rplN (MYF_02455): large subunit ribosomal protein L14 [K02874]
rplO (MYF_02420): large subunit ribosomal protein L15 [K02876]
rplP (MYF_02470): large subunit ribosomal protein L16 [K02878]
rplQ (MYF_02375): large subunit ribosomal protein L17 [K02879]
rplR (MYF_02430): large subunit ribosomal protein L18 [K02881]
rplS (MYF_02040): large subunit ribosomal protein L19 [K02884]
rplT (MYF_02130): large subunit ribosomal protein L20 [K02887]
rplU (MYF_02175): large subunit ribosomal protein L21 [K02888]
rplV (MYF_02480): large subunit ribosomal protein L22 [K02890]
rplW (MYF_02495): large subunit ribosomal protein L23 [K02892]
rplX (MYF_02450): large subunit ribosomal protein L24 [K02895]
rpmA (MYF_02180): large subunit ribosomal protein L27 [K02899]
rpmB (MYF_02125): large subunit ribosomal protein L28 [K02902]
rpmC (MYF_02465): large subunit ribosomal protein L29 [K02904]
rplC (MYF_02505): large subunit ribosomal protein L3 [K02906]
rpmE (MYF_01260): large subunit ribosomal protein L31 [K02909]
rpmF (MYF_01950): large subunit ribosomal protein L32 [K02911]
rpmG-1 (MYF_03063): large subunit ribosomal protein L33 [K02913]
rpmG-2 (MYF_03245): large subunit ribosomal protein L33 [K02913]
rpmH (MYF_03355): large subunit ribosomal protein L34 [K02914]
rpmI (MYF_02135): large subunit ribosomal protein L35 [K02916]
rpmJ (MYF_02395): large subunit ribosomal protein L36 [K02919]
rplD (MYF_02500): large subunit ribosomal protein L4 [K02926]
rplE (MYF_02445): large subunit ribosomal protein L5 [K02931]
rplF (MYF_02435): large subunit ribosomal protein L6 [K02933]
rplL (MYF_02965): large subunit ribosomal protein L7/L12 [K02935]
rplI (MYF_03095): large subunit ribosomal protein L9 [K02939]
rpsJ (MYF_02510): small subunit ribosomal protein S10 [K02946]
rpsK (MYF_02385): small subunit ribosomal protein S11 [K02948]
rpsL (MYF_00370): small subunit ribosomal protein S12 [K02950]
rpsM (MYF_02390): small subunit ribosomal protein S13 [K02952]
rpsN (MYF_02443): small subunit ribosomal protein S14 [K02954]
rpsO (MYF_00555): small subunit ribosomal protein S15 [K02956]
rpsP (MYF_02050): small subunit ribosomal protein S16 [K02959]
rpsQ (MYF_02460): small subunit ribosomal protein S17 [K02961]
rpsR (MYF_01310): small subunit ribosomal protein S18 [K02963]
rpsS (MYF_02485): small subunit ribosomal protein S19 [K02965]
rpsB (MYF_00250): small subunit ribosomal protein S2 [K02967]
rpsC (MYF_02475): small subunit ribosomal protein S3 [K02982]
rpsD (MYF_02775): small subunit ribosomal protein S4 [K02986]
rpsE (MYF_02425): small subunit ribosomal protein S5 [K02988]
rpsF (MYF_01320): small subunit ribosomal protein S6 [K02990]
rpsG (MYF_00365): small subunit ribosomal protein S7 [K02992]
rpsH (MYF_02440): small subunit ribosomal protein S8 [K02994]
rpsI (MYF_03125): small subunit ribosomal protein S9 [K02996]

Name of this pathway: Ribosome - Mesomycoplasma flocculare
KEGG pathway mfq03010
Class: Genetic Information Processing > Translation
